A KEGG organism pathway
Organism: Terriglobus roseus (Prokaryotes > Bacteria > Acidobacteriota > Terriglobus)
Projected from a reference pathway through KEGG orthologs, so not all of it need apply to this organism.

[Reaction sequence 1 (genes listed for only part of it)]
Step 1: Tetrahydrofolate <=> 5,10-Methylenetetrahydrofolate. 5,10-Methylenetetrahydrofolate + Glycine + H2O <=> Tetrahydrofolate + L-Serine (R00945, EC 2.1.2.1). Catalysed by glycine hydroxymethyltransferase: Terro_0231.
Step 2: 5,10-Methylenetetrahydrofolate <=> 5,10-Methenyltetrahydrofolate. 5,10-Methylenetetrahydrofolate + NADP+ <=> 5,10-Methenyltetrahydrofolate + NADPH (R01220, EC 1.5.1.5). Catalysed by methylenetetrahydrofolate dehydrogenase (NADP+) / methenyltetrahydrofolate cyclohydrolase: Terro_0985.
Step 3: 5,10-Methenyltetrahydrofolate <=> 10-Formyltetrahydrofolate. 5,10-Methenyltetrahydrofolate + H2O <=> 10-Formyltetrahydrofolate + H+ (R01655, EC 3.5.4.9). Catalysed by methylenetetrahydrofolate dehydrogenase (NADP+) / methenyltetrahydrofolate cyclohydrolase: Terro_0985.
Step 4: 10-Formyltetrahydrofolate <=> Tetrahydrofolate. Reaction R00943. No gene is listed for this step.

[Reaction sequence 2 (genes listed for only part of it)]
Step 1: L-Methionine => S-Adenosyl-L-methionine. Orthophosphate + Diphosphate + S-Adenosyl-L-methionine <=> ATP + L-Methionine + H2O (R00177, EC 2.5.1.6). Catalysed by S-adenosylmethionine synthetase: Terro_3617.
Step 2: S-Adenosyl-L-methionine => S-Adenosyl-L-homocysteine. Reaction R04858. No gene is listed for this step.
Step 3: S-Adenosyl-L-homocysteine => L-Homocysteine. S-Adenosyl-L-homocysteine + H2O <=> Adenosine + L-Homocysteine (R00192, EC 3.13.2.1). Catalysed by adenosylhomocysteinase: Terro_3613.
Step 4: L-Serine + L-Homocysteine => L-Cystathionine. Reaction R01290. No gene is listed for this step.

[Further reactions]
  L-Cystathionine => L-Cysteine. L-Cystathionine + H2O <=> L-Cysteine + Ammonia + 2-Oxobutanoate (R01001, EC 4.4.1.1). Catalysed by cystathionine gamma-lyase: Terro_1487.
  5-Methyltetrahydrofolate <=> Tetrahydrofolate. 5-Methyltetrahydrofolate + L-Homocysteine <=> Tetrahydrofolate + L-Methionine (R00946, EC 2.1.1.13). Catalysed by 5-methyltetrahydrofolate--homocysteine methyltransferase: Terro_1334, Terro_1335; methionine synthase / methylenetetrahydrofolate reductase (NADH): Terro_2740.
  Tetrahydrofolate <=> 5,10-Methylenetetrahydrofolate. [Protein]-S8-aminomethyldihydrolipoyllysine + Tetrahydrofolate <=> Dihydrolipoylprotein + 5,10-Methylenetetrahydrofolate + Ammonia (R04125, EC 2.1.2.10). Catalysed by glycine cleavage system T protein (aminomethyltransferase): Terro_3647.
  5,10-Methylenetetrahydrofolate => 5-Methyltetrahydrofolate. 5-Methyltetrahydrofolate + NAD+ <=> 5,10-Methylenetetrahydrofolate + NADH + H+ (R07168, EC 1.5.1.54). Catalysed by methionine synthase / methylenetetrahydrofolate reductase (NADH): Terro_2740.
  5,10-Methenyltetrahydrofolate => Folinic acid. Folinic acid <=> 5,10-Methenyltetrahydrofolate + H2O (R02300, EC 2.1.2.10). Catalysed by glycine cleavage system T protein (aminomethyltransferase): Terro_3647.
  Folinic acid => 5,10-Methenyltetrahydrofolate. ATP + Folinic acid + H+ <=> ADP + Orthophosphate + 5,10-Methenyltetrahydrofolate (R02301, EC 6.3.3.2). Catalysed by glutamate formiminotransferase / 5-formyltetrahydrofolate cyclo-ligase: Terro_2108, Terro_2472.
  5-Formiminotetrahydrofolate <=> Tetrahydrofolate. 5-Formiminotetrahydrofolate + L-Glutamate <=> Tetrahydrofolate + N-Formimino-L-glutamate (R02287, EC 2.1.2.5). Catalysed by glutamate formiminotransferase / 5-formyltetrahydrofolate cyclo-ligase: Terro_2108, Terro_2472.
  5,10-Methenyltetrahydrofolate => Tetrahydrofolate. 5'-Phosphoribosylglycinamide + 5,10-Methenyltetrahydrofolate + H2O <=> 5'-Phosphoribosyl-N-formylglycinamide + Tetrahydrofolate (R04326, EC 2.1.2.2). Catalysed by phosphoribosylglycinamide formyltransferase 1: Terro_0989.
  Folinic acid => Tetrahydrofolate. Folinic acid + L-Glutamate <=> Tetrahydrofolate + N-Formyl-L-glutamate (R03189, EC 2.1.2.5). Catalysed by glutamate formiminotransferase / 5-formyltetrahydrofolate cyclo-ligase: Terro_2108, Terro_2472.
  10-Formyltetrahydrofolate <=> Tetrahydrofolate. 10-Formyltetrahydrofolate + 5'-Phosphoribosylglycinamide <=> Tetrahydrofolate + 5'-Phosphoribosyl-N-formylglycinamide (R04325, EC 2.1.2.2). Catalysed by phosphoribosylglycinamide formyltransferase 1: Terro_0989.
  10-Formyltetrahydrofolate <=> Tetrahydrofolate. 10-Formyltetrahydrofolate + 1-(5'-Phosphoribosyl)-5-amino-4-imidazolecarboxamide <=> Tetrahydrofolate + 1-(5'-Phosphoribosyl)-5-formamido-4-imidazolecarboxamide (R04560, EC 2.1.2.3). Catalysed by phosphoribosylaminoimidazolecarboxamide formyltransferase / IMP cyclohydrolase: Terro_3422.

[Other genes on the map]
  Terro_3655: glycine cleavage system protein P [K00282; EC 1.4.4.2]
  Terro_3657: glycine cleavage system protein P [K00283; EC 1.4.4.2]
  Terro_0155: dihydrolipoamide dehydrogenase [K00382; EC 1.8.1.4]
  Terro_3654: glycine cleavage system H protein [K02437]

Name of this pathway: One carbon pool by folate - Terriglobus roseus
KEGG pathway trs00670
Class: Metabolism > Metabolism of cofactors and vitamins

[Modules complete in this genome]
  Glycine cleavage system (M00621)
